# Selenocompound metabolism - Nocardioides lacus
KEGG pathway nlb00450
Organism: Nocardioides lacus (Prokaryotes > Bacteria > Actinomycetota > Nocardioides)
Derived from the reference map by orthology, which does not show that the pathway is active here.
Only part of this genome's gene assignments is listed here.
Class: Metabolism > Metabolism of other amino acids

Reactions
Hydrogen selenide => Selenophosphoric acid. ATP + Hydrogen selenide + H2O <=> AMP + Selenophosphoric acid + Orthophosphate (R03595, EC 2.7.9.3). Catalysed by selenide, water dikinase: selD (P5P86_15760).
L-Seryl-tRNA(Sec) + Selenophosphoric acid => L-Selenocysteinyl-tRNA(Sec). L-Seryl-tRNA(Sec) + Selenophosphoric acid <=> L-Selenocysteinyl-tRNA(Sec) + Orthophosphate (R08219, EC 2.9.1.1). Catalysed by L-seryl-tRNA(Ser) seleniumtransferase: selA (P5P86_15765).
Selenate => Adenylyl selenate. ATP + Selenate <=> Diphosphate + Adenylyl selenate (R04929, EC 2.7.7.4). Catalysed by sulfate adenylyltransferase subunit 2: cysD (P5P86_19100).
Selenohomocysteine => L-Selenomethionine. Selenohomocysteine + 5-Methyltetrahydropteroyltri-L-glutamate <=> L-Selenomethionine + Tetrahydropteroyltri-L-glutamate (R09365, EC 2.1.1.13). Catalysed by 5-methyltetrahydrofolate--homocysteine methyltransferase: metH (P5P86_12655).
